Proteasomal Pup-dependent pathway in Scrofimicrobium canadense

Class: Protein degradation. Proteins placed by automatic annotation (unreviewed entries).

Other members. Genes: FYJ24_04325 (A0A6N7W673)
